Organism: Alicyclobacillus acidocaldarius sub acidocaldarius Tc-4-1, genome GCF_000219875.1 (Bacilli); 11 of 11 orthologous groups of one pathway present.

- MurA, UDP-N-acetylglucosamine enolpyruvyl transferase (COG0766; EC 2.5.1.7): TC41_RS05545 (WP_014464031.1, 104 aa), TC41_RS14305 (WP_014465775.1, 433 aa)
- MurB, UDP-N-acetylmuramate dehydrogenase (COG0812; 1.3.1.98): TC41_RS05540 (WP_014464030.1, 316 aa)
- MurC, UDP-N-acetylmuramate-alanine ligase (COG0773; EC 6.3.2.8): TC41_RS08830 (WP_041695260.1, 463 aa)
- MurD, UDP-N-acetylmuramoylalanine-D-glutamate ligase (COG0771; EC 6.3.2.9): TC41_RS05525 (WP_014464027.1, 458 aa)
- MurE, UDP-N-acetylmuramyl tripeptide synthase (COG0769; EC 6.3.2.13): TC41_RS01045 (WP_014463127.1, 858 aa), TC41_RS01875 (WP_014463277.1, 493 aa), TC41_RS04870 (WP_014463906.1, 456 aa), TC41_RS05515 (WP_041695093.1, 498 aa)
- MurF, UDP-N-acetylmuramyl pentapeptide synthase (COG0770; EC 6.3.2.10): TC41_RS07065 (WP_237700058.1, 446 aa)
- Rfe, UDP-N-acetylmuramyl pentapeptide phosphotransferase/UDP-N-acetylglucosamine-1-phosphate transferase (COG0472; EC 2.7.8.13): TC41_RS04265 (WP_041695027.1, 321 aa), TC41_RS05520 (WP_014464026.1, 321 aa)
- MurG, UDP-N-acetylglucosamine:LPS N-acetylglucosamine transferase (COG0707; EC 2.4.1.227): TC41_RS05535 (WP_014464029.1, 368 aa), TC41_RS09240 (WP_237699890.1, 373 aa), TC41_RS09255 (WP_014464772.1, 390 aa)
- MurI, Glutamate racemase (COG0796; EC 5.1.1.3): TC41_RS08930 (WP_014464710.1, 281 aa)
- DdlA, D-alanine-D-alanine ligase (COG1181; EC 6.3.2.4): TC41_RS01045 (WP_014463127.1, 858 aa), TC41_RS07070 (WP_041695156.1, 383 aa)
- Alr, Alanine racemase (COG0787; EC 5.1.1.1): TC41_RS02240 (WP_014463355.1, 400 aa)

Pathway or system: Mureine biosynthesis.
